Coenzyme A biosynthesis in Methanopyrus kandleri AV19

Class: Cofactor biosynthesis. Proteins placed by automatic annotation (unreviewed entries).

Sub-pathway: CoA from (R)-pantothenate
Step 3 of 5: phosphopantothenoylcysteine decarboxylase (EC 4.1.1.36); phosphopantothenate--cysteine ligase (CTP) (EC 6.3.2.5). Genes: dfp (MK0713, Q8TXG1)
  N-[(R)-4-phosphopantothenoyl]-L-cysteine + H(+) = (R)-4'-phosphopantetheine + CO2 [RHEA:16793]
  (R)-4'-phosphopantothenate + L-cysteine + CTP = N-[(R)-4-phosphopantothenoyl]-L-cysteine + CMP + diphosphate + H(+) [RHEA:19397]

Not placed at a step:
Member: 4-phosphopantoate--beta-alanine ligase (EC 6.3.2.36). Genes: MK0712 (Q8TXG2)
  (R)-4-phosphopantoate + beta-alanine + ATP = (R)-4'-phosphopantothenate + AMP + diphosphate + H(+) [RHEA:27930]
Member: pantoate kinase (EC 2.7.1.169). Genes: MK0733 (Q8TXE1)
  (R)-pantoate + ATP = (R)-4-phosphopantoate + ADP + H(+) [RHEA:28246]
